A KEGG organism pathway
Organism: Moraxella veridica (Prokaryotes > Bacteria > other Gammaproteobacteria > Moraxella)
The steps and any description are KEGG's general ones. This genome's genes are matched to them by orthology.
Only part of this genome's gene assignments is listed here.

## Reaction sequence 1
(1) L-Serine <=> O-Acetyl-L-serine. L-Serine + Acetyl-CoA <=> O-Acetyl-L-serine + CoA (R00586, EC 2.3.1.30). Catalysed by serine O-acetyltransferase: cysE (ACE1C5_05800).
(2) O-Acetyl-L-serine + Hydrogen sulfide => L-Cysteine. O-Acetyl-L-serine + Hydrogen sulfide <=> L-Cysteine + Acetate (R00897, EC 2.5.1.47). Catalysed by cysteine synthase: cysK (ACE1C5_09575).

## Reaction sequence 2 (genes listed for only part of it)
(1) L-Methionine => S-Adenosyl-L-methionine. Orthophosphate + Diphosphate + S-Adenosyl-L-methionine <=> ATP + L-Methionine + H2O (R00177, EC 2.5.1.6). Catalysed by S-adenosylmethionine synthetase: metK (ACE1C5_02910).
(2) S-Adenosyl-L-methionine => S-Adenosyl-L-homocysteine. Reaction R04858.
(3) S-Adenosyl-L-homocysteine => L-Homocysteine. S-Adenosyl-L-homocysteine + H2O <=> Adenosine + L-Homocysteine (R00192, EC 3.13.2.1). Catalysed by adenosylhomocysteinase: ahcY (ACE1C5_03085).
(4) L-Serine + L-Homocysteine => L-Cystathionine. Reaction R01290.

## Further reactions
4-Phospho-L-aspartate => L-Aspartate 4-semialdehyde. L-Aspartate 4-semialdehyde + Orthophosphate + NADP+ <=> 4-Phospho-L-aspartate + NADPH + H+ (R02291, EC 1.2.1.11). Catalysed by aspartate-semialdehyde dehydrogenase: asd (ACE1C5_06125).
(S)-2-Aminobutanoate => gamma-L-Glutamyl-L-2-aminobutyrate. ATP + L-Glutamate + (S)-2-Aminobutanoate <=> ADP + Orthophosphate + gamma-L-Glutamyl-L-2-aminobutyrate (R10993, EC 6.3.2.2). Catalysed by glutamate---cysteine ligase: gshA (ACE1C5_10215).
L-Cysteine <=> D-Cysteine (R00903, EC 5.1.1.10). Catalysed by amino-acid racemase: alr (ACE1C5_05455).
O-Phospho-L-serine <=> 3-Phosphonooxypyruvate. O-Phospho-L-serine + 2-Oxoglutarate <=> 3-Phosphonooxypyruvate + L-Glutamate (R04173, EC 2.6.1.52). Catalysed by phosphoserine aminotransferase: serC (ACE1C5_05950).
3-Phosphonooxypyruvate <=> 3-Phospho-D-glycerate. 3-Phospho-D-glycerate + NAD+ <=> 3-Phosphonooxypyruvate + NADH + H+ (R01513, EC 1.1.1.95). Catalysed by D-3-phosphoglycerate dehydrogenase / 2-oxoglutarate reductase: serA (ACE1C5_00895).
O-Phospho-L-serine => L-Cysteine. O-Phospho-L-serine + Hydrogen sulfide <=> L-Cysteine + Orthophosphate (R07274, EC 2.5.1.47). Catalysed by cysteine synthase: cysK.
O-Acetyl-L-serine => S-Sulfo-L-cysteine. O-Acetyl-L-serine + Thiosulfate <=> S-Sulfo-L-cysteine + Acetate (R03132, EC 2.5.1.144). Catalysed by S-sulfo-L-cysteine synthase (O-acetyl-L-serine-dependent): cysM (ACE1C5_00365).

Name of this pathway: Cysteine and methionine metabolism - Moraxella veridica
KEGG pathway mvf00270
Class: Metabolism > Amino acid metabolism

Cysteine and methionine are sulfur-containing amino acids. Cysteine is synthesized from serine through different pathways in different organism groups. In bacteria and plants, cysteine is converted from serine (via acetylserine) by transfer of hydrogen sulfide. In animals, methionine-derived homocysteine is used as sulfur source and its condensation product with serine (cystathionine) is converted to cysteine. Cysteine is metabolized to pyruvate in multiple routes. Methionine is an essential amino acid, which animals cannot synthesize. In bacteria and plants, methionine is synthesized from aspartate. S-Adenosylmethionine (SAM), synthesized from methionine and ATP, is a methyl group donor in many important transfer reactions including DNA methylation for regulation of gene expression. SAM may also be used to regenerate methionine in the methionine salvage pathway.

## Modules complete in this genome
Cysteine biosynthesis, serine => cysteine (M00021)
